Organism: Sphingomonas panacisoli. Proteins placed by automatic annotation (unreviewed entries).

Sub-pathway: dUMP from dCTP (dUTP route)
Step 1 of 2: dCTP deaminase (EC 3.5.4.13). Genes: dcd (FPZ24_10140, A0A5B8LL77)
  dCTP + H2O + H(+) = dUTP + NH4(+) [RHEA:22680]
Step 2 of 2: dUTP diphosphatase (EC 3.6.1.23). Genes: dut (FPZ24_05365, A0A5B8LGC2)
  dUTP + H2O = dUMP + diphosphate + H(+) [RHEA:10248]

Pathway: dUMP biosynthesis (pyrimidine metabolism) in Sphingomonas panacisoli.
